One subsystem of Gut microbiome atlas model msp_0407, a genome-scale metabolic model of unclassified Gemmiger (metagenomic species pangenome msp_0407): 4 reactions.
The model file names no subsystems; reactions are grouped by the subsystem or pathway that their identifiers have in BiGG, VMH, KEGG or MetaCyc, so a group may be only a fragment of its pathway.

1. rxn04480
   H+ + Pyridoxamine phosphate + dTDP 1-ester with (6R)-5,6-dihydro-4-hydroxy-6-methyl-5-oxo-2H-pyran <=> Pyridoxal phosphate + dTDP-3-amino-2,3,6-trideoxy-D-threo-hexopyranos-4-ulose  (cytosol)

2. rxn04483
   Pyridoxamine phosphate + 3,5-Dihydroxyphenylglyoxylate <=> Pyridoxal phosphate + 3,5-Dihydroxy-phenylglycine  (cytosol)

3. rxn04482
   FMN + (S)-4-Hydroxymandelate => FMNH2 + 4-Hydroxybenzoylformate  (cytosol)

4. rxn04475, EC 2.6.1.103
   L-Tyrosine + 4-Hydroxybenzoylformate <=> p-hydroxyphenylpyruvate + L-4-Hydroxyphenylglycine  (cytosol)

Subsystem: Biosynthesis of vancomycin group antibiotics